# Phototransduction - fly - Macrosteles quadrilineatus (aster leafhopper)
KEGG pathway mqu04745
Organism: Macrosteles quadrilineatus (aster leafhopper) (Eukaryotes > Animals > Insects > other Insecta)
Projected from a reference pathway through KEGG orthologs, so not all of it need apply to this organism.
Class: Organismal Systems > Sensory system

[Interactions and regulation (reference wiring, genes placed by orthology)]
Key: -> activation, -| inhibition, => induced expression, =| repressed expression, --- binding, -+- dissociation, ..> indirect effect, -/- lost interaction, ... state change.
Galphaq group (Galphaq, Ggamma30A, 128992070 [GNB], 128992126 [GNB]) -> norpA/Plc21C
norpA/Plc21C -> Diacylglycerol; D-myo-Inositol 1,4,5-trisphosphate
Arachidonate -> 128986133 [TRPC4]
Calcium cation ..> 128986133 [TRPC4]

[Genes]
Galphaq (128997853): guanine nucleotide-binding protein G(q) subunit alpha isoform X1 [K04634]
128992070: guanine nucleotide-binding protein subunit beta-2-like [K07972]
128992126: guanine nucleotide-binding protein subunit beta-2-like [K07972]
Ggamma30A (129001585): guanine nucleotide-binding protein subunit gamma-e [K04547]
norpA (128985468): 1-phosphatidylinositol 4,5-bisphosphate phosphodiesterase isoform X1 [K05858; EC 3.1.4.11]
Plc21C (128986127): 1-phosphatidylinositol 4,5-bisphosphate phosphodiesterase classes I and II [K05858; EC 3.1.4.11]
128986133: transient receptor potential protein-like isoform X1 [K04967]
